MapMan bin: Multi-process regulation > TOR (Target Of Rapamycin) signalling > TORC complex > regulatory component RAPTOR
Species: Oryza sativa Kitaake
Database: MapMan bin assignment (PLAZA 5.0)
Identifier: 27.10.1.2
Parent bin: Multi-process regulation > TOR (Target Of Rapamycin) signalling > TORC complex

Genes assigned to this bin (2):
- OsKitaake11g003900
- OsKitaake12g007800
